Selenocompound metabolism - Cucumis sativus (cucumber)
KEGG pathway csv00450
Organism: Cucumis sativus (cucumber) (Eukaryotes > Plants > Eudicots > Cucumber family)
Genes are placed on KEGG's reference pathway by orthology. The organism may not use every step.
Class: Metabolism > Metabolism of other amino acids

Reactions
  L-Selenocysteine => L-Alanine + Hydrogen selenide. L-Selenocysteine + Reduced acceptor <=> Hydrogen selenide + L-Alanine + Acceptor (R03599, EC 4.4.1.16). Catalysed by cysteine desulfurase / selenocysteine lyase: 101222630.
  Selenate => Adenylyl selenate. ATP + Selenate <=> Diphosphate + Adenylyl selenate (R04929, EC 2.7.7.4). Catalysed by 3'-phosphoadenosine 5'-phosphosulfate synthase: 101217416, 101218495, 101221111.
  L-Selenocystathionine => Selenohomocysteine. L-Selenocystathionine + H2O <=> Selenohomocysteine + Ammonia + Pyruvate (R04941, EC 4.4.1.13). Catalysed by cysteine-S-conjugate beta-lyase: 101216175.
  Selenohomocysteine => L-Selenomethionine. Selenohomocysteine + 5-Methyltetrahydropteroyltri-L-glutamate <=> L-Selenomethionine + Tetrahydropteroyltri-L-glutamate (R09365, EC 2.1.1.14). Catalysed by 5-methyltetrahydropteroyltriglutamate--homocysteine methyltransferase: 101203129, 101218702, 101222636.
  L-Selenomethionine => Methaneselenol. L-Selenomethionine + H2O <=> Methaneselenol + Ammonia + 2-Oxobutanoate (R04770, EC 4.4.1.11). Catalysed by methionine-gamma-lyase: 101207013, 101214172.
  L-Selenomethionine <=> Se-Methylselenomethionine. S-Adenosyl-L-methionine + L-Selenomethionine <=> S-Adenosyl-L-homocysteine + Se-Methylselenomethionine (R04772, EC 2.1.1.12). Catalysed by methionine S-methyltransferase: 101211867.
  L-Selenomethionine => Selenomethionyl-tRNA(Met). ATP + L-Selenomethionine + tRNA(Met) <=> AMP + Diphosphate + Selenomethionyl-tRNA(Met) (R04773, EC 6.1.1.10). Catalysed by methionyl-tRNA synthetase: 101208697, 101210109.
  Selenite => Hydrogen selenide. Hydrogen selenide + 3 NADP+ + 3 H2O <=> Selenite + 3 NADPH + 5 H+ (R03596, EC 1.8.1.9). Catalysed by thioredoxin reductase (NADPH): 101205755, 101211038, 101215416, 116402838, 116405933.
  Methylselenic acid => Methaneselenol. 2 NADPH + 2 H+ + Methylselenic acid <=> 2 NADP+ + 2 H2O + Methaneselenol (R09372, EC 1.8.1.9). Catalysed by thioredoxin reductase (NADPH): 101205755, 101211038, 101215416, 116402838, 116405933.

Compounds on the reference map, across all species
Protein; L-Alanine; Hydrogen selenide; Dimethyl selenide; Selenophosphoric acid; L-Selenomethionine; Selenomethionyl-tRNA(Met); Selenite; Adenylyl selenate; L-Selenocysteine; Se-Methyl-L-selenocysteine; Se-Methylselenomethionine; gamma-Glutamyl-Se-methylselenocysteine; Selenate; Selenohomocysteine; L-Selenocystathionine; Methaneselenol; L-Seryl-tRNA(Sec); L-Selenocysteinyl-tRNA(Sec); O-Phosphoseryl-tRNA(Sec); Selenodiglutathione; Glutathioselenol; Trimethylselenonium; 1-Methylseleno-N-acetyl-D-galactosamine; Methylselenic acid; Methylselenopyruvate; Methylselenocysteine Se-oxide
